Phosphonate and phosphinate metabolism in unclassified Prevotellaceae (metagenomic species pangenome msp_0920)
Subsystem of Gut microbiome atlas model msp_0920, a genome-scale metabolic model of unclassified Prevotellaceae (metagenomic species pangenome msp_0920). It holds 3 reactions.
The model file names no subsystems; reactions are grouped by the subsystem or pathway that their identifiers have in BiGG, VMH, KEGG or MetaCyc, so a group may be only a fragment of its pathway.

1. Phosphoenolpyruvate 2,3-phosphonomutase (rxn00462), EC 5.4.2.9
   Phosphoenolpyruvate => H+ + 3-Phosphonopyruvate  (cytosol)

2. (2-Aminoethyl)phosphonate:pyruvate aminotransferase (rxn02900), EC 2.6.1.37
   Pyruvate + Ciliatine <=> L-Alanine + Phosphonoacetaldehyde  (cytosol)

3. acetyl-CoA:demethylphosphinothricin N-acetyltransferase (rxn14043), EC 2.3.1.-, 2.3.1.183
   Acetyl-CoA + Demethylphosphinothricin <=> CoA + N-Adpt  (cytosol)